Organism: Alginatibacterium sediminis. Proteins placed by automatic annotation (unreviewed entries).

Member: dTDP-4-dehydrorhamnose reductase (EC 1.1.1.133). Genes: rfbD (DBZ36_18980, A0A420E5L9), DBZ36_18470 (A0A420E736)
  dTDP-beta-L-rhamnose + NADP(+) = dTDP-4-dehydro-beta-L-rhamnose + NADPH + H(+) [RHEA:21796]
Member: UDP-N-acetylglucosamine--undecaprenyl-phosphate N-acetylglucosaminephosphotransferase (EC 2.7.8.33). Genes: wecA (DBZ36_11255, A0A420EAW3)
  di-trans,octa-cis-undecaprenyl phosphate + UDP-N-acetyl-alpha-D-glucosamine = N-acetyl-alpha-D-glucosaminyl-di-trans,octa-cis-undecaprenyl diphosphate + UMP [RHEA:28090]

Pathway: LPS O-antigen biosynthesis (bacterial outer membrane biogenesis) in Alginatibacterium sediminis.
